L-threonine biosynthesis in Haliscomenobacter hydrossis DSM 1100

Class: Amino-acid biosynthesis. Proteins placed by automatic annotation (unreviewed entries).

Sub-pathway: L-threonine from L-aspartate
Step 1 of 5: aspartate kinase (EC 2.7.2.4). Genes: Halhy_6149 (F4L3M1), Halhy_4282 (F4L750)
  L-aspartate + ATP = 4-phospho-L-aspartate + ADP [RHEA:23776]
Step 1 of 5: aspartate kinase (EC 2.7.2.4); homoserine dehydrogenase (EC 1.1.1.3). Genes: Halhy_2990 (F4L5J0)
  L-aspartate + ATP = 4-phospho-L-aspartate + ADP [RHEA:23776]
  L-homoserine + NAD(+) = L-aspartate 4-semialdehyde + NADH + H(+) [RHEA:15757]
  L-homoserine + NADP(+) = L-aspartate 4-semialdehyde + NADPH + H(+) [RHEA:15761]
Step 2 of 5: aspartate-semialdehyde dehydrogenase (EC 1.2.1.11). Genes: asd (Halhy_1283, F4KV12)
  L-aspartate 4-semialdehyde + phosphate + NADP(+) = 4-phospho-L-aspartate + NADPH + H(+) [RHEA:24284]
Step 4 of 5: homoserine kinase (EC 2.7.1.39). Genes: thrB (Halhy_2991, F4L5J1)
  L-homoserine + ATP = O-phospho-L-homoserine + ADP + H(+) [RHEA:13985]
Step 5 of 5: threonine synthase (EC 4.2.3.1). Genes: Halhy_2992 (F4L5J2)
  O-phospho-L-homoserine + H2O = L-threonine + phosphate [RHEA:10840]
